# Biosynthesis of various plant secondary metabolites - Aerococcus urinaehominis
KEGG pathway auh00999
Organism: Aerococcus urinaehominis (Prokaryotes > Bacteria > Bacilli > Aerococcus)
Derived from the reference map by orthology, which does not show that the pathway is active here.
Class: Metabolism > Biosynthesis of other secondary metabolites

## Reactions
* L-Methionine => S-Adenosyl-L-methionine. Orthophosphate + Diphosphate + S-Adenosyl-L-methionine <=> ATP + L-Methionine + H2O (R00177, EC 2.5.1.6). Catalysed by S-adenosylmethionine synthetase: AWM75_05580.
* cis-beta-D-Glucosyl-2-hydroxycinnamate => cis-2-Hydroxycinnamate. cis-beta-D-Glucosyl-2-hydroxycinnamate + H2O <=> cis-2-Hydroxycinnamate + D-Glucose (R04998, EC 3.2.1.21). Catalysed by beta-glucosidase: AWM75_01260, AWM75_03160.
